# Alanine, aspartate and glutamate metabolism - Aeromicrobium erythreum
KEGG pathway aer00250
Organism: Aeromicrobium erythreum (Prokaryotes > Bacteria > Actinomycetota > Aeromicrobium)
Projected from a reference pathway through KEGG orthologs, so not all of it need apply to this organism.
Class: Metabolism > Amino acid metabolism

## GABA (gamma-Aminobutyrate) shunt (module M00027, partly present)
(1) L-Glutamate => 4-Aminobutanoate. Reaction R00261. No gene is listed for this step.
(2) 4-Aminobutanoate <=> Succinate semialdehyde. 4-Aminobutanoate + 2-Oxoglutarate <=> Succinate semialdehyde + L-Glutamate (R01648, EC 2.6.1.19). Catalysed by 4-aminobutyrate aminotransferase / (S)-3-amino-2-methylpropionate transaminase / 5-aminovalerate transaminase: AERYTH_03430.
(3) Succinate semialdehyde => Succinate. Succinate semialdehyde + NAD+ + H2O <=> Succinate + NADH + H+ (R00713, EC 1.2.1.16). Catalysed by succinate-semialdehyde dehydrogenase / glutarate-semialdehyde dehydrogenase: gabD2 (AERYTH_02480), AERYTH_03420, AERYTH_03470, AERYTH_17030. Alternatively: Succinate semialdehyde + NADP+ + H2O <=> Succinate + NADPH + H+ (R00714, EC 1.2.1.16, 1.2.1.79). Catalysed by succinate-semialdehyde dehydrogenase / glutarate-semialdehyde dehydrogenase: gabD2, AERYTH_03420, AERYTH_03470, AERYTH_17030.

## Further reactions
- L-Glutamate <=> Ammonia + 2-Oxoglutarate. L-Glutamate + NAD+ + H2O <=> 2-Oxoglutarate + Ammonia + NADH + H+ (R00243, EC 1.4.1.3). Catalysed by glutamate dehydrogenase (NAD(P)+): AERYTH_03425.
- L-Glutamate <=> Ammonia + 2-Oxoglutarate. L-Glutamate + NADP+ + H2O <=> 2-Oxoglutarate + Ammonia + NADPH + H+ (R00248, EC 1.4.1.13, 1.4.1.3). Catalysed by glutamate dehydrogenase (NAD(P)+): AERYTH_03425; glutamate synthase (NADPH) large chain: AERYTH_10330; glutamate synthase (NADPH) small chain: gltD (AERYTH_10325).
- L-Glutamine + 2-Oxoglutarate => L-Glutamate. 2 L-Glutamate + NADP+ <=> L-Glutamine + 2-Oxoglutarate + NADPH + H+ (R00114, EC 1.4.1.13). Catalysed by glutamate synthase (NADPH) large chain: AERYTH_10330; glutamate synthase (NADPH) small chain: gltD.
- L-Glutamate => L-Glutamine. ATP + L-Glutamate + Ammonia <=> ADP + Orthophosphate + L-Glutamine (R00253, EC 6.3.1.2). Catalysed by glutamine synthetase: AERYTH_01970, AERYTH_10895, AERYTH_11065.
- L-Glutamine => Ammonia + L-Glutamate. L-Glutamine + H2O <=> L-Glutamate + Ammonia (R00256, EC 3.5.1.2, 6.3.5.5). Catalysed by glutaminase: AERYTH_06555; carbamoyl-phosphate synthase large subunit: carB (AERYTH_09640); carbamoyl-phosphate synthase small subunit: AERYTH_09645; phosphoribosylformylglycinamidine synthase subunit PurQ / glutaminase: AERYTH_03740.
- L-Glutamine => Carbamoyl phosphate. 2 ATP + L-Glutamine + HCO3- + H2O <=> 2 ADP + Orthophosphate + L-Glutamate + Carbamoyl phosphate (R00575, EC 6.3.5.5). Catalysed by carbamoyl-phosphate synthase large subunit: carB; carbamoyl-phosphate synthase small subunit: AERYTH_09645.
- L-Glutamine => D-Glucosamine 6-phosphate. L-Glutamine + D-Fructose 6-phosphate <=> L-Glutamate + D-Glucosamine 6-phosphate (R00768, EC 2.6.1.16). Catalysed by glutamine---fructose-6-phosphate transaminase (isomerizing): AERYTH_13425.
- L-Glutamine => 5-Phosphoribosylamine. 5-Phosphoribosylamine + Diphosphate + L-Glutamate <=> L-Glutamine + 5-Phospho-alpha-D-ribose 1-diphosphate + H2O (R01072, EC 2.4.2.14). Catalysed by amidophosphoribosyltransferase: AERYTH_02605.
- (S)-1-Pyrroline-5-carboxylate <=> L-Glutamate. (S)-1-Pyrroline-5-carboxylate + NAD+ + 2 H2O <=> L-Glutamate + NADH + H+ (R00707, EC 1.2.1.88). Catalysed by RHH-type transcriptional regulator, proline utilization regulon repressor / proline dehydrogenase / delta 1-pyrroline-5-carboxylate dehydrogenase: AERYTH_08260.
- (S)-1-Pyrroline-5-carboxylate <=> L-Glutamate. (S)-1-Pyrroline-5-carboxylate + NADP+ + 2 H2O <=> L-Glutamate + NADPH + H+ (R00708, EC 1.2.1.88). Catalysed by RHH-type transcriptional regulator, proline utilization regulon repressor / proline dehydrogenase / delta 1-pyrroline-5-carboxylate dehydrogenase: AERYTH_08260.
- L-Alanine <=> Pyruvate. L-Alanine + 2-Oxoglutarate <=> Pyruvate + L-Glutamate (R00258, EC 2.6.1.2). Catalysed by alanine-synthesizing transaminase: AERYTH_10480.
- Pyruvate => L-Alanine. L-Alanine + NAD+ + H2O <=> Pyruvate + Ammonia + NADH + H+ (R00396, EC 1.4.1.1). Catalysed by alanine dehydrogenase: AERYTH_03400.
- L-Aspartate => Oxaloacetate. L-Aspartate + H2O + Oxygen <=> Oxaloacetate + Ammonia + Hydrogen peroxide (R00357, EC 1.4.3.16). Catalysed by L-aspartate oxidase: AERYTH_06945.
- L-Aspartate => N6-(1,2-Dicarboxyethyl)-AMP. GTP + IMP + L-Aspartate <=> GDP + Orthophosphate + N6-(1,2-Dicarboxyethyl)-AMP (R01135, EC 6.3.4.4). Catalysed by adenylosuccinate synthase: AERYTH_03695.
- N6-(1,2-Dicarboxyethyl)-AMP => Fumarate. N6-(1,2-Dicarboxyethyl)-AMP <=> Fumarate + AMP (R01083, EC 4.3.2.2). Catalysed by adenylosuccinate lyase: AERYTH_03710.
- L-Aspartate => N-Carbamoyl-L-aspartate. Carbamoyl phosphate + L-Aspartate <=> Orthophosphate + N-Carbamoyl-L-aspartate (R01397, EC 2.1.3.2). Catalysed by aspartate carbamoyltransferase catalytic subunit: AERYTH_09655.
- L-Aspartate => N-(L-Arginino)succinate. ATP + L-Citrulline + L-Aspartate <=> AMP + Diphosphate + N-(L-Arginino)succinate (R01954, EC 6.3.4.5). Catalysed by argininosuccinate synthase: AERYTH_08465.
- N-(L-Arginino)succinate => Fumarate. N-(L-Arginino)succinate <=> Fumarate + L-Arginine (R01086, EC 4.3.2.1). Catalysed by argininosuccinate lyase: AERYTH_08500.
